Organism: Brassica napus
Source: MapMan bin assignment (PLAZA 5.0)

Genes assigned to this bin (10):
A01p14130 A03p06210 A03p29500 A03p53870 A09p27190 C01p17390 C03p07220 C03p35700 C07p52270 C09p34510

MapMan bin: Cell cycle organisation > mitosis and meiosis > metaphase to anaphase transition > Anaphase-Promoting Complex/Cyclosome (APC/C)-dependent ubiquitination > activator protein (FZR)
Identifier: 13.3.3.1.3
Parent bin: Cell cycle organisation > mitosis and meiosis > metaphase to anaphase transition > Anaphase-Promoting Complex/Cyclosome (APC/C)-dependent ubiquitination
